Organism: Fusarium vanettenii 77-13-4. Proteins placed by automatic annotation (unreviewed entries).

Sub-pathway: L-arginine from L-ornithine and carbamoyl phosphate
Step 3 of 3: argininosuccinate lyase (EC 4.3.2.1). Genes: NECHADRAFT_57238 (C7YKA8)
  2-(N(omega)-L-arginino)succinate = fumarate + L-arginine [RHEA:24020]

Sub-pathway: N(2)-acetyl-L-ornithine from L-glutamate
Step 1 of 4: amino-acid N-acetyltransferase (EC 2.3.1.1). Genes: NECHADRAFT_96787 (C7ZPN9)
  L-glutamate + acetyl-CoA = N-acetyl-L-glutamate + CoA + H(+) [RHEA:24292]
Step 2 of 4: acetylglutamate kinase (EC 2.7.2.8). Genes: NECHADRAFT_103816 (C7YMK8)
  N-acetyl-L-glutamate + ATP = N-acetyl-L-glutamyl 5-phosphate + ADP [RHEA:14629]

Not placed at a step:
Other members. Genes: NECHADRAFT_41166 (C7YRG4), NECHADRAFT_71647 (C7YTH0), NECHADRAFT_96108 (C7YTM7), NECHADRAFT_102962 (C7YW58), NECHADRAFT_91137 (C7Z4N2), NECHADRAFT_33292 (C7Z5E3), NECHADRAFT_82421 (C7ZLK4)

Pathway: L-arginine biosynthesis (amino-acid biosynthesis) in Fusarium vanettenii 77-13-4.
